(R)-pantothenate biosynthesis in Fulvimarina manganoxydans

Class: Cofactor biosynthesis. Proteins placed by automatic annotation (unreviewed entries).

Sub-pathway: (R)-pantoate from 3-methyl-2-oxobutanoate
Step 1 of 2: 3-methyl-2-oxobutanoate hydroxymethyltransferase (EC 2.1.2.11). Genes: panB (SAMN06297251_102168, A0A1W1Z6C1)
  (6R)-5,10-methylene-5,6,7,8-tetrahydrofolate + 3-methyl-2-oxobutanoate + H2O = 2-dehydropantoate + (6S)-5,6,7,8-tetrahydrofolate [RHEA:11824]

Sub-pathway: (R)-pantothenate from (R)-pantoate and beta-alanine
Step 1 of 1: pantoate--beta-alanine ligase (AMP-forming) (EC 6.3.2.1). Genes: panC (SAMN06297251_102167, A0A1W1Z4Z6)
  (R)-pantoate + beta-alanine + ATP = (R)-pantothenate + AMP + diphosphate + H(+) [RHEA:10912]
